Nucleotide Metabolism in Asanoa ishikariensis DSM 44718
Subsystem of EMBL GEMs Asanoa ishikariensis DSM 44718, a genome-scale metabolic model of Asanoa ishikariensis DSM 44718. It holds 3 reactions and 4 genes.
The model file names no subsystems; reactions are grouped by the subsystem or pathway that their identifiers have in BiGG, VMH, KEGG or MetaCyc, so a group may be only a fragment of its pathway.

1. Adenylate kinase (Inorganic triphosphate), EC 2.7.4.3
   AMP + Inorganic triphosphate ⇌ ADP + Diphosphate  (cytosol)
   Genes: WP_090787958.1 or WP_090802269.1

2. CTP synthase  NH3, EC 6.3.4.2
   ATP + Ammonium + UTP → ADP + CTP + 2 H+ + Phosphate  (cytosol)
   Genes: WP_090804974.1

3. 5-Methylcytosine aminohydrolase, EC 3.5.4.1
   H+ + H2O + 5-Methylcytosine ⇌ Ammonium + Thymine  (cytosol)
   Genes: WP_090804710.1

Genes: WP_090787958.1, WP_090802269.1, WP_090804974.1, WP_090804710.1